Pentose phosphate pathway in Pseudorhodoplanes sinuspersici RIPI110

Genome GCF_002119765.1 (Alphaproteobacteria); 4 of 8 orthologous groups present.

- Rpe, Ribulose-5-phosphate 3-epimerase (COG0036; EC 5.1.3.1): CAK95_RS20230 (WP_086089554.1, 227 aa)
  D-ribulose 5-phosphate = D-xylulose 5-phosphate
- RpiA, Ribose 5-phosphate isomerase A (COG0120; EC 5.3.1.6): CAK95_RS19930 (WP_086089499.1, 232 aa)
  aldehydo-D-ribose 5-phosphate = D-ribulose 5-phosphate
- TktA, Transketolase (COG0021; EC 2.2.1.1): CAK95_RS04140 (WP_086086787.1, 661 aa)
  D-sedoheptulose 7-phosphate + D-glyceraldehyde 3-phosphate = aldehydo-D-ribose 5-phosphate + D-xylulose 5-phosphate
- TalB, Transaldolase (COG0176; EC 2.2.1.2): CAK95_RS17770 (WP_086089118.1, 249 aa)
  D-sedoheptulose 7-phosphate + D-glyceraldehyde 3-phosphate = D-erythrose 4-phosphate + beta-D-fructose 6-phosphate
Not found in this genome: Zwf (COG0364), Pgl (COG0363), Gnd (COG0362), RpiB (COG0698)
